Hydrogen sulfide biosynthesis in Heyndrickxia oleronia

Class: Sulfur metabolism. Proteins placed by automatic annotation (unreviewed entries).

Sub-pathway: sulfite from sulfate
Step 1 of 3: sulfate adenylyltransferase (EC 2.7.7.4). Genes: sat (BWZ43_16700, A0A8E2LDG9)
  sulfate + ATP + H(+) = adenosine 5'-phosphosulfate + diphosphate [RHEA:18133]
Step 2 of 3: adenylyl-sulfate kinase (EC 2.7.1.25). Genes: cysC (BWZ43_16695, A0A8E2LE13)
  adenosine 5'-phosphosulfate + ATP = 3'-phosphoadenylyl sulfate + ADP + H(+) [RHEA:24152]
